Glycolysis in Cohnella abietis

Class: Carbohydrate degradation. Proteins placed by automatic annotation (unreviewed entries).

Sub-pathway: D-glyceraldehyde 3-phosphate and glycerone phosphate from D-glucose
Step 2 of 4: glucose-6-phosphate isomerase (EC 5.3.1.9). Genes: pgi (KCTCHS21_14830, A0A3T1D1X4), KCTCHS21_22470 (A0A3T1D481)
  alpha-D-glucose 6-phosphate = beta-D-fructose 6-phosphate [RHEA:11816]
Step 3 of 4: 6-phosphofructokinase (EC 2.7.1.11). Genes: pfkA (KCTCHS21_19880, A0A3T1D3K0)
  beta-D-fructose 6-phosphate + ATP = beta-D-fructose 1,6-bisphosphate + ADP + H(+) [RHEA:16109]
Step 4 of 4: fructose-bisphosphate aldolase (EC 4.1.2.13). Genes: fda (KCTCHS21_28480, A0A3T1D603)
  beta-D-fructose 1,6-bisphosphate = D-glyceraldehyde 3-phosphate + dihydroxyacetone phosphate [RHEA:14729]

Sub-pathway: D-glyceraldehyde 3-phosphate from glycerone phosphate
Step 1 of 1: triose-phosphate isomerase (EC 5.3.1.1). Genes: tpiA (KCTCHS21_05230, A0A3T1CZ65)
  D-glyceraldehyde 3-phosphate = dihydroxyacetone phosphate [RHEA:18585]

Sub-pathway: pyruvate from D-glyceraldehyde 3-phosphate
Step 2 of 5: phosphoglycerate kinase (EC 2.7.2.3). Genes: pgk (KCTCHS21_05220, A0A3T1CZ40)
  (2R)-3-phosphoglycerate + ATP = (2R)-3-phospho-glyceroyl phosphate + ADP [RHEA:14801]
Step 3 of 5: phosphoglycerate mutase (2,3-diphosphoglycerate-dependent) (EC 5.4.2.11); phosphoglycerate mutase (2,3-diphosphoglycerate-independent) (EC 5.4.2.12). Genes: gpmI (KCTCHS21_05240, A0A3T1CZD9)
  (2R)-2-phosphoglycerate = (2R)-3-phosphoglycerate [RHEA:15901]
Step 4 of 5: phosphopyruvate hydratase (EC 4.2.1.11). Genes: eno (KCTCHS21_05250, A0A3T1CZ59)
  (2R)-2-phosphoglycerate = phosphoenolpyruvate + H2O [RHEA:10164]
Step 5 of 5: pyruvate kinase (EC 2.7.1.40). Genes: pyk (KCTCHS21_43860, A0A3T1DA53)
  pyruvate + ATP = phosphoenolpyruvate + ADP + H(+) [RHEA:18157]
